Organism: Aspergillus uvarum CBS 121591. Proteins placed by automatic annotation (unreviewed entries).

Member: glutamate synthase (NADH) (EC 1.4.1.14). Genes: BO82DRAFT_358525 (A0A319C047)
  2 L-glutamate + NAD(+) = L-glutamine + 2-oxoglutarate + NADH + H(+) [RHEA:13753]

Pathway: nitrogen metabolism (energy metabolism) in Aspergillus uvarum CBS 121591.
